3,4-dihydroxybenzoate biosynthesis in Teichococcus deserti

Class: Aromatic compound metabolism. Proteins placed by automatic annotation (unreviewed entries).

Sub-pathway: 3,4-dihydroxybenzoate from 3-dehydroquinate
Step 2 of 2: 3-dehydroshikimate dehydratase (EC 4.2.1.118). Genes: BKE38_22345 (A0A1V2GXH3)
  3-dehydroshikimate = 3,4-dihydroxybenzoate + H2O [RHEA:24848]
